# Virion - Hepatitis viruses - Amborella trichopoda
KEGG pathway atr03272
Organism: Amborella trichopoda (Eukaryotes > Plants > Basal angiosperms > Amborella family)
Derived from the reference map by orthology, which does not show that the pathway is active here.
Class: Genetic Information Processing > Information processing in viruses

[Genes]
  18442362: uncharacterized protein LOC18442362 [K01278; EC 3.4.14.5]
  18442300: ALG-2 interacting protein X [K12200]
  VPS46.2 (18443697): ESCRT-related protein CHMP1B [K12197]
  18446232: ESCRT-related protein CHMP1B [K12197]
  18428269: vacuolar protein sorting-associated protein 32 homolog 1 [K12194]
  18432478: vacuolar protein sorting-associated protein 32 homolog 1 [K12194]
  18443508: LOW QUALITY PROTEIN: vacuolar protein sorting-associated protein 32 homolog 2-like [K12194]
  18430169: charged multivesicular body protein 7 isoform X1 [K15053]
  SKD1 (18438336): protein SUPPRESSOR OF K(+) TRANSPORT GROWTH DEFECT 1 isoform X1 [K12196]
  18429553: protein ELC-like [K12183]
  18444983: protein ELC-like [K12183]
  18444984: protein ELC-like [K12183]
